Organism: Shimia thalassica. Proteins placed by automatic annotation (unreviewed entries).

Sub-pathway: protoheme from protoporphyrin-IX
Step 1 of 1: protoporphyrin ferrochelatase (EC 4.98.1.1); coproporphyrin ferrochelatase (EC 4.99.1.9). Genes: hemH (PH7735_03342, A0A0N7MAA2)
  heme b + 2 H(+) = protoporphyrin IX + Fe(2+) [RHEA:22584]
  Fe-coproporphyrin III + 2 H(+) = coproporphyrin III + Fe(2+) [RHEA:49572]

Pathway: protoheme biosynthesis (porphyrin-containing compound metabolism) in Shimia thalassica.
